A KEGG organism pathway
Organism: Mageeibacillus indolicus (Prokaryotes > Bacteria > Clostridia > Mageeibacillus)
Derived from the reference map by orthology, which does not show that the pathway is active here.

Reactions:
  Propanoyl phosphate <=> Propanoyl-CoA. Propanoyl-CoA + Orthophosphate <=> Propanoyl phosphate + CoA (R00921, EC 2.3.1.8). Catalysed by phosphate acetyltransferase: pta (HMPREF0868_1317).
  2-Oxobutanoate <=> Propanoyl-CoA. 2-Oxobutanoate + CoA <=> Propanoyl-CoA + Formate (R06987, EC 2.3.1.54). Catalysed by formate C-acetyltransferase: pflB (HMPREF0868_0894).
  Propanoate <=> Propanoyl phosphate. ATP + Propanoate <=> ADP + Propanoyl phosphate (R01353, EC 2.7.2.1). Catalysed by acetate kinase: ackA (HMPREF0868_1316).
  2-Hydroxybutanoic acid <=> 2-Oxobutanoate. 2-Hydroxybutanoic acid + NAD+ <=> 2-Oxobutanoate + NADH + H+ (R01000, EC 1.1.1.27). Catalysed by L-lactate dehydrogenase: HMPREF0868_0218.
  Glycerone phosphate => Methylglyoxal. Glycerone phosphate <=> Methylglyoxal + Orthophosphate (R01016, EC 4.2.3.3). Catalysed by methylglyoxal synthase: HMPREF0868_1098.

This pathway is Propanoate metabolism - Mageeibacillus indolicus.
KEGG pathway clo00640
Class: Metabolism > Carbohydrate metabolism
